Organism: Aurantiacibacter xanthus. Proteins placed by automatic annotation (unreviewed entries).

Sub-pathway: dimethylallyl diphosphate from (2E)-4-hydroxy-3-methylbutenyl diphosphate
Step 1 of 1: 4-hydroxy-3-methylbut-2-enyl diphosphate reductase (EC 1.17.7.4). Genes: ispH (D2V17_13530, A0A3A1P1Q2)
  dimethylallyl diphosphate + 2 oxidized [2Fe-2S]-[ferredoxin] + H2O = (2E)-4-hydroxy-3-methylbut-2-enyl diphosphate + 2 reduced [2Fe-2S]-[ferredoxin] + 2 H(+) [RHEA:24825]
  isopentenyl diphosphate + 2 oxidized [2Fe-2S]-[ferredoxin] + H2O = (2E)-4-hydroxy-3-methylbut-2-enyl diphosphate + 2 reduced [2Fe-2S]-[ferredoxin] + 2 H(+) [RHEA:24488]

Pathway: dimethylallyl diphosphate biosynthesis (isoprenoid biosynthesis) in Aurantiacibacter xanthus.
